MapMan bin: Enzyme classification > EC_1 oxidoreductases > EC_1.1 oxidoreductase acting on CH-OH group of donor
Species: Oryza sativa ssp. japonica
Database: MapMan bin assignment (PLAZA 5.0)
Identifier: 50.1.1
Parent bin: Enzyme classification > EC_1 oxidoreductases

Genes assigned to this bin (79):
LOC9266669, LOC4336494, LOC4346988, LOC4345331, LOC4335223, LOC9267509, LOC9271852, LOC9269735, LOC4326545, LOC4336277, LOC4351040, LOC4347978, LOC4348690, LOC4341253, LOC4350428, LOC4332375, LOC107275394, LOC4326612, LOC4339090, LOC4339674, LOC4335974, Os05g0456200, LOC4341259, P0498E12.108, LOC4336492,
LOC4348242, Os04g0447600, Os04g0447700, LOC4350416, LOC4330113, LOC4336353, LOC4341257, LOC4323847, LOC4341254, LOC4346989, LOC107275898, Os05g0565500, LOC4330239, LOC4344332, LOC9269269, LOC4327475, LOC4338987, LOC4326949, LOC9271032, LOC9272427, LOC9270233, LOC4347980, LOC9269515, LOC4335515, Os04g0496150,
LOC112936367, LOC4344706, LOC4336968, LOC4335512, LOC4332376, LOC4341258, Os04g0225001, LOC4330519, LOC4324176, LOC4327213, LOC9268115, Os02g0640600, LOC4336495, LOC4347981, LOC4329932, LOC4351037, LOC9271611, LOC4332377, LOC4336497, LOC4327476, LOC4335054, LOC4350952, LOC4335509, LOC4326939, LOC4343908,
LOC4348643, LOC4341261, LOC4346993, LOC4340684
